Arginine biosynthesis - Streptomyces albireticuli
KEGG pathway salj00220
Organism: Streptomyces albireticuli (Prokaryotes > Bacteria > Actinomycetota > Streptomyces)
Derived from the reference map by orthology, which does not show that the pathway is active here.
Class: Metabolism > Amino acid metabolism

## Ornithine-ammonia cycle (module M00978, complete in this genome)
Step 1: Ammonia => L-Glutamine. ATP + L-Glutamate + Ammonia <=> ADP + Orthophosphate + L-Glutamine (R00253, EC 6.3.1.2). Catalysed by glutamine synthetase: glnA (SMD11_4838), glnA (SMD11_4866), glnA (SMD11_5405), glnA (SMD11_6019), glnA (SMD11_6622), glnA (SMD11_6647).
Step 2: L-Glutamine => Carbamoyl phosphate. 2 ATP + L-Glutamine + HCO3- + H2O <=> 2 ADP + Orthophosphate + L-Glutamate + Carbamoyl phosphate (R00575, EC 6.3.5.5). Catalysed by carbamoyl-phosphate synthase large subunit: carB (SMD11_5551); carbamoyl-phosphate synthase small subunit: carA (SMD11_5550).
Step 3: Carbamoyl phosphate => L-Citrulline. Carbamoyl phosphate + L-Ornithine <=> Orthophosphate + L-Citrulline (R01398, EC 2.1.3.3). Catalysed by ornithine carbamoyltransferase: SMD11_1630.
Step 4: L-Citrulline => N-(L-Arginino)succinate. ATP + L-Citrulline + L-Aspartate <=> AMP + Diphosphate + N-(L-Arginino)succinate (R01954, EC 6.3.4.5). Catalysed by argininosuccinate synthase: SMD11_5458, SMD11_6912.
Step 5: N-(L-Arginino)succinate => L-Arginine. N-(L-Arginino)succinate <=> Fumarate + L-Arginine (R01086, EC 4.3.2.1). Catalysed by argininosuccinate lyase: argH (SMD11_5459).
Step 6: L-Arginine => CO2 + Ammonia. L-Arginine + 2 H2O <=> L-Ornithine + CO2 + 2 Ammonia (R13308, EC 3.5.3.27). Catalysed by arginine dihydrolase: SMD11_4809.

## Ornithine biosynthesis, glutamate => ornithine (module M00028, complete in this genome)
Step 1: L-Glutamate => N-Acetyl-L-glutamate. Acetyl-CoA + L-Glutamate <=> CoA + N-Acetyl-L-glutamate (R00259, EC 2.3.1.1). Catalysed by amino-acid N-acetyltransferase: argA (SMD11_3018); glutamate N-acetyltransferase / amino-acid N-acetyltransferase: argJ (SMD11_5435), argJ (SMD11_6330); N-acetylglutamate synthase: SMD11_2428.
Step 2: N-Acetyl-L-glutamate => N-Acetyl-L-glutamate 5-phosphate. ATP + N-Acetyl-L-glutamate <=> ADP + N-Acetyl-L-glutamate 5-phosphate (R02649, EC 2.7.2.8). Catalysed by acetylglutamate kinase: argB (SMD11_0618), argB (SMD11_5436).
Step 3: N-Acetyl-L-glutamate 5-phosphate => N-Acetyl-L-glutamate 5-semialdehyde. N-Acetyl-L-glutamate 5-semialdehyde + Orthophosphate + NADP+ <=> N-Acetyl-L-glutamate 5-phosphate + NADPH + H+ (R03443, EC 1.2.1.38). Catalysed by N-acetyl-gamma-glutamyl-phosphate reductase: argC (SMD11_0617), argC (SMD11_5434).
Step 4: N-Acetyl-L-glutamate 5-semialdehyde => N-Acetylornithine. N-Acetylornithine + 2-Oxoglutarate <=> N-Acetyl-L-glutamate 5-semialdehyde + L-Glutamate (R02283, EC 2.6.1.11). Catalysed by acetylornithine/N-succinyldiaminopimelate aminotransferase: SMD11_0619, SMD11_5437.
Step 5: N-Acetylornithine <=> L-Ornithine. N-Acetylornithine + L-Glutamate <=> L-Ornithine + N-Acetyl-L-glutamate (R02282, EC 2.3.1.35). Catalysed by glutamate N-acetyltransferase / amino-acid N-acetyltransferase: argJ.

## Ornithine biosynthesis, mediated by LysW, glutamate => ornithine (module M00763, partly present)
Step 1: L-Glutamate => LysW-L-glutamate. Reaction R10929. No gene is listed for this step.
Step 2: LysW-L-glutamate => LysW-L-glutamyl 5-phosphate. LysW-L-glutamate + ATP <=> LysW-L-glutamyl 5-phosphate + ADP (R10930, EC 2.7.2.19). Catalysed by [amino group carrier protein]-L-2-aminoadipate/L-glutamate 6-kinase: lysZ (SMD11_6706).
Step 3: LysW-L-glutamyl 5-phosphate => LysW-L-glutamate 5-semialdehyde. LysW-L-glutamyl 5-phosphate + NADPH + H+ <=> LysW-L-glutamate 5-semialdehyde + NADP+ + Orthophosphate (R10931, EC 1.2.1.106). Catalysed by [amino group carrier protein]-6-phospho-L-2-aminoadipate/5-phospho-L-glutamate reductase: lysY (SMD11_6707).
Step 4: LysW-L-glutamate 5-semialdehyde => LysW-L-ornithine. Reaction R10932. No gene is listed for this step.
Step 5: LysW-L-ornithine => L-Ornithine. LysW-L-ornithine + H2O <=> L-Ornithine + alpha-Aminoadipate carrier protein LysW (R10933, EC 3.5.1.132). Catalysed by [amino group carrier protein]-lysine/ornithine hydrolase: SMD11_6705.

## Further reactions
* L-Glutamate <=> Ammonia. L-Glutamate + NAD+ + H2O <=> 2-Oxoglutarate + Ammonia + NADH + H+ (R00243, EC 1.4.1.2). Catalysed by glutamate dehydrogenase: SMD11_4221.
* L-Arginine <=> L-Citrulline. L-Arginine + H2O <=> L-Citrulline + Ammonia (R00552, EC 3.5.3.6). Catalysed by arginine deiminase: SMD11_1631.
* L-Glutamine => Ammonia. L-Glutamine + H2O <=> L-Glutamate + Ammonia (R00256, EC 3.5.1.2, 6.3.5.5). Catalysed by glutaminase: glsA (SMD11_2286), glsA (SMD11_6973); carbamoyl-phosphate synthase large subunit: carB; carbamoyl-phosphate synthase small subunit: carA; phosphoribosylformylglycinamidine synthase subunit PurQ / glutaminase: purL (SMD11_3640).
* Urea => Ammonia + HCO3-. Urea + 2 H2O <=> HCO3- + 2 Ammonia (R13420, EC 3.5.1.5). Catalysed by urease subunit alpha: ureC (SMD11_5842); urease subunit beta: ureB (SMD11_5841); urease subunit gamma: ureA (SMD11_5840).
* 2-Oxoglutarate => L-Glutamate. L-Alanine + 2-Oxoglutarate <=> Pyruvate + L-Glutamate (R00258, EC 2.6.1.2). Catalysed by alanine-synthesizing transaminase: alaA (SMD11_2529), alaA (SMD11_5454).
* 2-Oxoglutarate => L-Glutamate. L-Aspartate + 2-Oxoglutarate <=> Oxaloacetate + L-Glutamate (R00355, EC 2.6.1.1). Catalysed by aspartate aminotransferase: SMD11_3815.

## Other genes on the map
* lysW (SMD11_6709): lysine biosynthesis protein LysW [K05826]

## Modules complete in this genome
* Ornithine biosynthesis, glutamate => ornithine (M00028)
* Arginine biosynthesis, ornithine => arginine (M00844)
* Ornithine-ammonia cycle (M00978)
